# Multi-process regulation > Programmed Cell Death (PCD) system > suppressor (BON)

Organism: Beta vulgaris subsp. vulgaris
Source: MapMan bin assignment (MapMan store resource 534)

Genes assigned to this bin (2):
- bv4_083170_cwpy
- bv_006000_cwid

Identifier: 27.2.4
Parent bin: Multi-process regulation > Programmed Cell Death (PCD) system
